IMP biosynthesis via salvage pathway in Acetobacterium bakii

Class: Purine metabolism. Proteins placed by automatic annotation (unreviewed entries).

Sub-pathway: IMP from hypoxanthine
Step 1 of 1: hypoxanthine phosphoribosyltransferase (EC 2.4.2.8). Genes: AKG39_01870 (A0A0L6U3X4)
  GMP + diphosphate = guanine + 5-phospho-alpha-D-ribose 1-diphosphate [RHEA:25424]
  IMP + diphosphate = hypoxanthine + 5-phospho-alpha-D-ribose 1-diphosphate [RHEA:17973]
